TCA cycle IV (2-oxoglutarate decarboxylase) in Ectocarpus fasciculatus
Subsystem of 16bestgem Ectocarpus fasciculatus MALE, a genome-scale metabolic model of Ectocarpus fasciculatus. It holds 6 reactions and 20 genes.

1. (S)-Malate hydro-lyase
   (S)-malate <-> fumarate + H2O  (cytosol)
   Genes: (E_fasciculatus_M_contig34_11075_1) or (E_fasciculatus_M_contig81_17848_1) or (E_fasciculatus_M_contig39_11977_1) or (E_fasciculatus_M_contig128_2521_1)

2. RXN-14971
   an electron-transfer quinone + succinate <-> an electron-transfer quinol + fumarate  (cytosol)
   Genes: (E_fasciculatus_M_contig73_16992_1) or (E_fasciculatus_M_contig162_4638_1) or (E_fasciculatus_M_contig21_7019_1) or (E_fasciculatus_M_contig73_16993_1) or (E_fasciculatus_M_contig98_19075_1)

3. IDH (ambiguous)
   D-threo-isocitrate + NADP+ <-> 2-oxoglutarate + CO2 + NADPH  (cytosol)
   Genes: E_fasciculatus_M_contig413_12783_1

4. (S)-malate:NAD+ oxidoreductase
   (S)-malate + NAD+ <-> oxaloacetate + NADH + H+  (cytosol)
   Genes: (E_fasciculatus_M_contig22_7388_1) or (E_fasciculatus_M_contig327_10815_1) or (E_fasciculatus_M_contig11_1387_1) or (E_fasciculatus_M_contig296_9740_1) or (E_fasciculatus_M_contig183_5568_1) or (E_fasciculatus_M_contig183_5568_1 and E_fasciculatus_M_contig11_1387_1) or (E_fasciculatus_M_contig242_8120_1)

5. Citrate oxaloacetate-lyase ((pro-3S)-CH2COO- -> acetyl-CoA)
   acetyl-CoA + H2O + oxaloacetate -> citrate + coenzyme A + H+  (cytosol)
   Genes: (E_fasciculatus_M_contig202_6720_1) or (E_fasciculatus_M_contig137_3091_1)

6. Succinate-semialdehyde:NADP+ oxidoreductase
   succinate semialdehyde + NADP+ + H2O -> succinate + NADPH + 2 H+  (cytosol)
   Genes: (E_fasciculatus_M_contig101_789_1) or (E_fasciculatus_M_contig16_4455_1)